Organism: Halalkaliarchaeum desulfuricum. Proteins placed by automatic annotation (unreviewed entries).

Sub-pathway: L-homoserine from L-aspartate
Step 1 of 3: aspartate kinase (EC 2.7.2.4). Genes: lysC (AArcSl_3282, A0A343TP65)
  L-aspartate + ATP = 4-phospho-L-aspartate + ADP [RHEA:23776]

Sub-pathway: O-acetyl-L-homoserine from L-homoserine
Step 1 of 1: homoserine O-acetyltransferase (EC 2.3.1.31). Genes: metX (AArcSl_1881, A0A343TK85)
  L-homoserine + acetyl-CoA = O-acetyl-L-homoserine + CoA [RHEA:13701]

Not placed at a step:
Other members. Genes: AArcSl_0783 (A0A343TH56)

Pathway: L-methionine biosynthesis via de novo pathway (amino-acid biosynthesis) in Halalkaliarchaeum desulfuricum.
